Metabolic network bigg_iEK1008 of Mycobacterium tuberculosis (strain ATCC 25618 / H37Rv): one group of reactions.

- OXACOAL (OXACOAL): diphosphate + AMP + oxalyl-CoA <=> CoA + ATP + oxalate [cytoplasm]
- Fatty acid CoA ligase octadecanoate (FACOAL180): octadecanoyl-CoA + diphosphate + AMP <=> CoA + ATP + octadecanoate [cytoplasm]. Genes: fadD9 or fadD22 or fadD23 or fadD26 or fadD28 or fadD29 or fadD30 or fadD32 or fadD13 or fadD15 or fadD17 or fadD19 or fadD6 or fadD8 or fadD11 or fadD21 or fadD25 or fadD3 or fadD35 or Rv0852 or fadD31 or fadD18 or fadD10 or fadD34 or fadD36 or fadD12 or fadD7 or fadD5 or fadD14 or fadD24 or fadD1 or fadD2 or fadD4 or MTCY48.16c
- O-succinylbenzoate-CoA ligase (SUCBZL): 2-succinylbenzoate + CoA + ATP => diphosphate + AMP + 2-succinylbenzoyl-CoA [cytoplasm]. Genes: menC and menE
- Fatty acid CoA ligase octadecenoate (FACOAL181): (9Z)-octadecenoyl-CoA + diphosphate + AMP <=> CoA + (9Z)-octadecenoate + ATP [cytoplasm]. Genes: fadD23 or fadD24 or tesB1
- Succinyl-CoA synthetase (ADP-forming) (SUCOAS): succinyl-CoA + ADP + phosphate <=> CoA + ATP + succinate [cytoplasm]. Genes: sucC and sucD
- Fatty-acid--CoA ligase (FACOAL200): eicosanoyl-CoA + diphosphate + AMP <=> CoA + ATP + eicosanoate [cytoplasm]. Genes: fadD9 or fadD22 or fadD23 or fadD26 or fadD28 or fadD29 or fadD30 or fadD32 or fadD13 or fadD15 or fadD17 or fadD19 or fadD6 or fadD8 or fadD11 or fadD21 or fadD25 or fadD3 or fadD35 or Rv0852 or fadD31 or fadD18 or fadD10 or fadD34 or fadD36 or fadD12 or fadD7 or fadD5 or fadD14 or fadD24 or fadD1 or fadD2 or fadD4 or MTCY48.16c
- Acetyl-CoA synthase (propionate) (ACS2): propanoate + CoA + ATP => propanoyl-CoA + diphosphate + AMP [cytoplasm]. Genes: acs
- Acetyl-CoA synthetase (ACS): CoA + ATP + acetate => acetyl-CoA + diphosphate + AMP [cytoplasm]. Genes: acs
- Fatty acid CoA ligase tetradecanoate (FACOAL140): tetradecanoyl-CoA + diphosphate + AMP <=> CoA + ATP + tetradecanoate [cytoplasm]. Genes: fadD9 or fadD22 or fadD23 or fadD26 or fadD28 or fadD29 or fadD30 or fadD32 or fadD13 or fadD15 or fadD17 or fadD19 or fadD6 or fadD8 or fadD11 or fadD21 or fadD25 or fadD3 or fadD35 or Rv0852 or fadD31 or fadD18 or fadD10 or fadD34 or fadD36 or fadD12 or fadD7 or fadD5 or fadD14 or fadD24 or fadD1 or fadD2 or fadD4 or MTCY48.16c
- Fatty acid CoA ligase hexadecanoate (FACOAL160): hexadecanoate + CoA + ATP <=> hexadecanoyl-CoA + diphosphate + AMP [cytoplasm]. Genes: fadD9 or fadD23 or fadD21 or fadD24
- Fatty acid CoA ligase hexadecenoate (FACOAL161): (9Z)-hexadecenoate + CoA + ATP <=> diphosphate + (9Z)-hexadecenoyl-CoA + AMP [cytoplasm]. Genes: fadD9 or fadD22 or fadD23 or fadD26 or fadD28 or fadD29 or fadD30 or fadD32 or fadD13 or fadD15 or fadD17 or fadD19 or fadD6 or fadD8 or fadD11 or fadD21 or fadD25 or fadD3 or fadD35 or Rv0852 or fadD31 or fadD18 or fadD10 or fadD34 or fadD36 or fadD12 or fadD7 or fadD5 or fadD14 or fadD24 or fadD1 or fadD2 or fadD4 or MTCY48.16c
- Fatty-acid--CoA ligase (octanoate) (FACOAL80): octanoyl-CoA + diphosphate + AMP <=> CoA + ATP + octanoate [cytoplasm]. Genes: fadD9 or fadD23 or fadD21 or fadD10 or fadD24
- Acyl-[acyl-carrier-protein] synthetase (n-C16:0) (AACPS3): hexadecanoate + ATP + acyl carrier protein => diphosphate + AMP + palmitoyl-[acyl-carrier protein] [cytoplasm]

Group: Ligases: forming carbon-sulfur bonds (EC 6.2)
